CMP-3-deoxy-D-manno-octulosonate biosynthesis in Legionella worsleiensis

Class: Nucleotide-sugar biosynthesis. Proteins placed by automatic annotation (unreviewed entries).

Sub-pathway: CMP-3-deoxy-D-manno-octulosonate from 3-deoxy-D-manno-octulosonate and CTP
Step 1 of 1: 3-deoxy-manno-octulosonate cytidylyltransferase (EC 2.7.7.38). Genes: kdsB (Lwor_2039, A0A0W1A636)
  3-deoxy-alpha-D-manno-oct-2-ulosonate + CTP = CMP-3-deoxy-beta-D-manno-octulosonate + diphosphate [RHEA:23448]
